Polypeptide chain elongation in Edaphobacillus lindanitolerans

Class: Protein biosynthesis. Proteins placed by automatic annotation (unreviewed entries).

Other members. Genes: efp (SAMN05428946_1442, A0A1U7PPV2)
